Organism: Mus musculus (translated from human by orthology)
Evidence: text mining, prediction, high-throughput screens or automatic expansion of pathway diagrams; not curated as such by hand

Text-mined or predicted regulation:
Tp53 (Cellular tumor antigen p53) regulates transcription of [this gene product] [PAZAR, DoRothEA confidence D; PMID 21394211]
Transcription factors without a cited paper, each regulates transcription of [this gene product]: Ctcf, Ets1, Foxa1, Gata3, Mitf, Stat1 [PAZAR, DoRothEA confidence D]

Target: Wars2
Identifier: Q9CYK1
Protein name: Tryptophan--tRNA ligase, mitochondrial